A KEGG organism pathway
Organism: Campylobacter peloridis (Prokaryotes > Bacteria > Campylobacterota > Campylobacter)
Derived from the reference map by orthology, which does not show that the pathway is active here.

[Reactions]
L-Leucine <=> 4-Methyl-2-oxopentanoate. L-Leucine + 2-Oxoglutarate <=> 4-Methyl-2-oxopentanoate + L-Glutamate (R01090, EC 2.6.1.42). Catalysed by branched-chain amino acid aminotransferase: ilvE (CPEL_1507).
L-Valine <=> 3-Methyl-2-oxobutanoic acid. L-Valine + 2-Oxoglutarate <=> 3-Methyl-2-oxobutanoic acid + L-Glutamate (R01214, EC 2.6.1.42). Catalysed by branched-chain amino acid aminotransferase: ilvE.
L-Isoleucine <=> (S)-3-Methyl-2-oxopentanoic acid. L-Isoleucine + 2-Oxoglutarate <=> (S)-3-Methyl-2-oxopentanoic acid + L-Glutamate (R02199, EC 2.6.1.42). Catalysed by branched-chain amino acid aminotransferase: ilvE.

This pathway is Valine, leucine and isoleucine degradation - Campylobacter peloridis.
KEGG pathway cpel00280
Class: Metabolism > Amino acid metabolism
